Arginine and proline metabolism in Streptococcus constellatus subsp pharyngis SK1060
Subsystem of AGORA2 Streptococcus constellatus subsp pharyngis SK1060, a genome-scale metabolic model of Streptococcus constellatus subsp pharyngis SK1060, version 2.01. It holds 13 reactions and 10 genes.

reaction | equation | compartment | EC | gene rule | PMID
ARGDA: Arginine deiminase | L-arginine + H2O → L-citrulline + Ammonium | cytosol | 3.5.3.6 | ((g.23362.CDS.309)) or ((g.23362.CDS.309)) | -
CBMKr: Carbamate kinase | ATP + CO2 + Ammonium ⇌ ADP + Carbamoyl phosphate + 2 H+ | cytosol | 2.7.2.2 | g.23362.CDS.578 | -
ACOCT: N-acetylornithine carbamoyltransferase | N(2)-acetyl-L-ornithine + Carbamoyl phosphate → N-Acetyl-L-citrulline + phosphate | cytosol | 2.1.3.9 | 1035184.3.peg.365 | -
EHGLAT: L-Erythro-4-Hydroxyglutamate:2-Oxoglutarate Aminotransferase | 2-Oxoglutarate + erythro-4-hydroxy-L-glutamate(1-) → 4-hydroxy-2-oxoglutarate(2-) + L-glutamate | cytosol | 2.6.1.1 | g.23362.CDS.1329 or g.23362.CDS.580 or g.23362.CDS.822 | -
DDPGA: 2-dehydro-3-deoxy-phosphogluconate aldolase | 4-hydroxy-2-oxoglutarate(2-) ⇌ glyoxylate + Pyruvate | cytosol | 4.1.2.14 | ((g.23362.CDS.1284) and (g.23362.CDS.1284)) or ((g.23362.CDS.1284)) | -
ORNTAC: ornithine transacetylase | N(2)-acetyl-L-ornithine + L-glutamate ⇌ N-acetyl-L-glutamate(2-) + Ornithine | cytosol | 2.3.1.35 | 1035184.3.peg.1339 | -
HYPSUCORNS: putative succinylornthine synthesis (hypothetical reaction) | Ornithine + Succinate → H2O + N2-Succinyl-L-ornithine | cytosol | - | - | -
ORNTA: ornithine transaminase | 2-Oxoglutarate + Ornithine → L-Glutamate 5-semialdehyde + L-glutamate | cytosol | 2.6.1.13 | - | -
GGGABADr: gamma-glutamyl-gamma aminobutyric acid dehydrogenase | gamma-glutamyl-gamma-butyraldehyde + H2O + NADP+ ⇌ gamma-glutamyl-gamma aminobutyric acid + 2 H+ + NADPH | cytosol | 1.2.1.- | g.23362.CDS.147 | -
GGGABARr: Gamma-glutamyl-gamma aminobutyric acid dehydrogenase, NAD | gamma-glutamyl-gamma-butyraldehyde + H2O + NAD+ ⇌ gamma-glutamyl-gamma aminobutyric acid + 2 H+ + NADH | cytosol | 1.2.1.- | g.23362.CDS.147 | -
MTAN: methylthioadenosine nucleosidase | 5-Methylthioadenosine + H2O → 5-Methylthio-D-ribose + Adenine | cytosol | 3.2.2.16 | (g.23362.CDS.313) and (g.23362.CDS.313) | -
SADH: Succinylarginine dihydrolase | 2 H2O + 2 H+ + N2-Succinyl-L-arginine → CO2 + 2 Ammonium + N2-Succinyl-L-ornithine | cytosol | 2.6.1.69 | g.23362.CDS.309 | -
SUCCITRDSs: N-succinyl-L-citrulline desuccinylase (spontaneous) | H2O + N-succinyl-L-citrulline → L-citrulline + H+ + Succinate | cytosol | - | - | -